Pathway: Other types of O-glycan biosynthesis - Mycolicibacterium arabiense
KEGG pathway marz00514
Organism: Mycolicibacterium arabiense (Prokaryotes > Bacteria > Actinomycetota > Mycolicibacterium)
Derived from the reference map by orthology, which does not show that the pathway is active here.
Class: Metabolism > Glycan biosynthesis and metabolism

Reactions:
Dolichyl phosphate D-mannose + [Protein]-L-serine <=> Dolichyl phosphate + G13027 (R07620, EC 2.4.1.109). Catalysed by dolichyl-phosphate-mannose-protein mannosyltransferase: MARA_52510.
